Organism: Populus trichocarpa
Source: MapMan bin assignment (PLAZA 5.0)

Genes assigned to this bin (3):
- LOC7456929 (protein CELLULOSE SYNTHASE INTERACTIVE 1)
- LOC7469167 (protein CELLULOSE SYNTHASE INTERACTIVE 3)
- LOC7477105 (protein CELLULOSE SYNTHASE INTERACTIVE 1)

MapMan bin: Cell wall organisation > cellulose > cellulose synthase complex (CSC) > microtubule-dependent CSC insertion > regulatory protein (CSI)
Identifier: 21.1.1.4.2
Parent bin: Cell wall organisation > cellulose > cellulose synthase complex (CSC) > microtubule-dependent CSC insertion
